Ligases: forming carbon-sulfur bonds (EC 6.2) in the metabolic network bigg_iIT341 of Helicobacter pylori (strain ATCC 700392 / 26695) (Campylobacter pylori)

- O-succinylbenzoate-CoA ligase (SUCBZL): 2-succinylbenzoate + CoA + ATP => diphosphate + AMP + 2-succinylbenzoyl-CoA [cytoplasm]. EC 6.2.1.26
- Acetyl-CoA synthetase (ACS): CoA + ATP + acetate => acetyl-CoA + diphosphate + AMP [cytoplasm]. Genes: HP1045. EC 6.2.1.1
- 6-carboxyhexanoate-CoA ligase (CHCOAL): CoA + ATP + heptanedioate => diphosphate + AMP + 6-carboxyhexanoyl-CoA [cytoplasm]. EC 6.2.1.14
